UMP biosynthesis via de novo pathway in Commensalibacter intestini

Class: Pyrimidine metabolism. Proteins placed by automatic annotation (unreviewed entries).

Sub-pathway: (S)-dihydroorotate from bicarbonate
Step 1 of 3: carbamoyl-phosphate synthase (glutamine-hydrolyzing) (EC 6.3.5.5); glutaminase (EC 3.5.1.2). Genes: carA (HK18_09795, A0A251ZUH7)
  hydrogencarbonate + L-glutamine + 2 ATP + H2O = carbamoyl phosphate + L-glutamate + 2 ADP + phosphate + 2 H(+) [RHEA:18633]
  L-glutamine + H2O = L-glutamate + NH4(+) [RHEA:15889]
Step 1 of 3: carbamoyl-phosphate synthase (glutamine-hydrolyzing) (EC 6.3.5.5); carbamoyl-phosphate synthase (ammonia) (EC 6.3.4.16). Genes: carB (HK18_09800, A0A251ZUI7)
  hydrogencarbonate + L-glutamine + 2 ATP + H2O = carbamoyl phosphate + L-glutamate + 2 ADP + phosphate + 2 H(+) [RHEA:18633]
  hydrogencarbonate + NH4(+) + 2 ATP = carbamoyl phosphate + 2 ADP + phosphate + 2 H(+) [RHEA:18029]
Step 2 of 3: aspartate carbamoyltransferase (EC 2.1.3.2). Genes: pyrB (HK18_09190, A0A251ZU76)
  carbamoyl phosphate + L-aspartate = N-carbamoyl-L-aspartate + phosphate + H(+) [RHEA:20013]

Sub-pathway: UMP from orotate
Step 1 of 2: orotate phosphoribosyltransferase (EC 2.4.2.10). Genes: pyrE (HK18_10260, A0A251ZUS4)
  orotidine 5'-phosphate + diphosphate = orotate + 5-phospho-alpha-D-ribose 1-diphosphate [RHEA:10380]
Step 2 of 2: orotidine-5'-phosphate decarboxylase (EC 4.1.1.23). Genes: pyrF (HK18_11215, A0A251ZTV4)
  orotidine 5'-phosphate + H(+) = UMP + CO2 [RHEA:11596]

Not placed at a step:
Other members. Genes: HK18_07760 (A0A251ZVR9), HK18_03660 (A0A251ZWK3)
